Organism: Spirodela polyrhiza
Source: MapMan bin assignment (PLAZA 5.0)

Genes assigned to this bin (1):
- Spipo19G0011800

MapMan bin: RNA processing > organelle machinery > RNA modification > C-to-U RNA editing > PPR-type RNA editing factor activities > RNA editing factor (OTP71)
Identifier: 16.11.3.3.4.27
Parent bin: RNA processing > organelle machinery > RNA modification > C-to-U RNA editing > PPR-type RNA editing factor activities
